Organism: Geopseudomonas guangdongensis. Proteins placed by automatic annotation (unreviewed entries).

Member: tRNA (guanine(46)-N(7))-methyltransferase (EC 2.1.1.33). Genes: trmB (SAMN05216580_0848, A0A1H2EUV3)
  guanosine(46) in tRNA + S-adenosyl-L-methionine = N(7)-methylguanosine(46) in tRNA + S-adenosyl-L-homocysteine [RHEA:42708]

Pathway: N(7)-methylguanine-tRNA biosynthesis (trna modification) in Geopseudomonas guangdongensis.
